Caproicibacterium sp. BJN0003

Carbohydrate-active enzymes of this genome, by CAZy family (locus or protein name [GenBank protein]).
Taxonomy ID: 2994078
Lineage: cellular organisms; Bacteria; Bacillati; Bacillota; Clostridia; Eubacteriales; Oscillospiraceae; Caproicibacterium; unclassified Caproicibacterium
Glycoside Hydrolases (GH) in 13 proteins; GlycosylTransferases (GT) in 32 proteins; Carbohydrate Esterases (CE) in 3 proteins; Carbohydrate-Binding Modules (CBM) in 5 proteins

GH3 (1): OP489_07820 (NagZ) [UZT81411.1]
GH5 (1): OP489_07435 [UZT81338.1]
GH13 (1): OP489_11660 [UZT82105.1]
GH23 (1): OP489_07530 [UZT81356.1]
GH25 (4): OP489_02110 [UZT82627.1]; OP489_11930 [UZT82158.1]; OP489_02945 [UZT82786.1]; OP489_03175 [UZT82826.1]
GH33 (1): OP489_10800 [UZT81947.1]
GH77 (1): OP489_07880 (MalQ) [UZT81423.1]
GHnc (1): OP489_06240 [UZT81122.1]
GT2 (15): OP489_03140 [UZT82819.1]; OP489_06940 [UZT81248.1]; OP489_03120 [UZT82815.1]; OP489_12210 [UZT82206.1]; OP489_03155 [UZT82822.1]; OP489_10950 [UZT81972.1]; OP489_12200 [UZT82204.1]; OP489_01295 [UZT82472.1]; OP489_11980 [UZT82168.1]; OP489_03165 [UZT82824.1]; OP489_10930 (fragment) [UZT81968.1]; OP489_06935 [UZT81247.1]; OP489_02095 [UZT82624.1]; OP489_04965 [UZT83158.1]; OP489_02085 [UZT82622.1]
GT4 (5): OP489_10940 [UZT81970.1]; OP489_06930 (fragment) [UZT83419.1]; OP489_12205 [UZT82205.1]; OP489_05575 [UZT83264.1]; OP489_10945 [UZT81971.1]
GT5 (1): OP489_01545 (GlgA) [UZT82521.1]
GT28 (2): OP489_01285 [UZT83376.1]; OP489_02640 (MurG) [UZT82728.1]
GT35 (2): OP489_11655 [UZT82104.1]; OP489_07875 [UZT81422.1]
GT51 (1): OP489_06205 [UZT81115.1]
GT119 (3): OP489_02635 [UZT82727.1]; OP489_08470 [UZT81531.1]; OP489_08410 [UZT81520.1]
GT121 (2): OP489_05290 [UZT83214.1]; OP489_10935 [UZT81969.1]
GTnc (1): OP489_06345 [UZT81141.1]
CE4 (2): OP489_06225 [UZT81119.1]; OP489_10225 [UZT81846.1]
CE9 (1): OP489_10570 (NagA) [UZT81904.1]
CBM13 (1): OP489_07590 [UZT81368.1]
CBM48+GH13 (2): OP489_01530 (GlgB) [UZT82518.1]; OP489_10210 (GlgB) [UZT81843.1]
CBM50 (2): OP489_04945 [UZT83154.1]; OP489_03440 [UZT82875.1]